Organism: Eragrostis curvula. Proteins placed by automatic annotation (unreviewed entries).

Sub-pathway: L-valine from pyruvate
Step 2 of 4: ketol-acid reductoisomerase (NADP(+)) (EC 1.1.1.86); ketol-acid reductoisomerase [NAD(P)(+)] (EC 1.1.1.383). Genes: EJB05_36444 (A0A5J9U933), EJB05_36400 (A0A5J9UAG2), EJB05_17642 (A0A5J9VHS8)
  (2R)-2,3-dihydroxy-3-methylbutanoate + NADP(+) = (2S)-2-acetolactate + NADPH + H(+) [RHEA:22068]
  (2R,3R)-2,3-dihydroxy-3-methylpentanoate + NADP(+) = (S)-2-ethyl-2-hydroxy-3-oxobutanoate + NADPH + H(+) [RHEA:13493]
Step 3 of 4: dihydroxy-acid dehydratase (EC 4.2.1.9). Genes: EJB05_47637 (A0A5J9SZM4), EJB05_01658 (A0A5J9WNJ2)
  (2R,3R)-2,3-dihydroxy-3-methylpentanoate = (S)-3-methyl-2-oxopentanoate + H2O [RHEA:27694]
  (2R)-2,3-dihydroxy-3-methylbutanoate = 3-methyl-2-oxobutanoate + H2O [RHEA:24809]

Not placed at a step:
Other members. Genes: EJB05_51450 (A0A5J9SVM8), EJB05_28583 (A0A5J9URQ4), EJB05_20827 (A0A5J9V1A4), EJB05_20891 (A0A5J9V1G4)

Pathway: L-valine biosynthesis (amino-acid biosynthesis) in Eragrostis curvula.
